Mismatch repair - Mycolicibacterium helvum
KEGG pathway mhev03430
Organism: Mycolicibacterium helvum (Prokaryotes > Bacteria > Actinomycetota > Mycolicibacterium)
Projected from a reference pathway through KEGG orthologs, so not all of it need apply to this organism.
Class: Genetic Information Processing > Replication and repair

Genes
uvrD1 (MHEL_31970): ATP-dependent DNA helicase UvrD1 [K03657; EC 5.6.2.4]
MHEL_37040: ATP-dependent DNA helicase [K03657; EC 5.6.2.4]
MHEL_37090: DNA helicase [K03657; EC 5.6.2.4]
xseA (MHEL_09970): exodeoxyribonuclease 7 large subunit [K03601; EC 3.1.11.6]
xseB (MHEL_09980): exodeoxyribonuclease 7 small subunit [K03602; EC 3.1.11.6]
MHEL_03170: single-stranded DNA-binding protein [K03111]
ssb (MHEL_22510): single-stranded DNA-binding protein [K03111]
dnaE1 (MHEL_56840): DNA-directed DNA polymerase [K02337; EC 2.7.7.7]
dnaN (MHEL_22040): DNA polymerase III subunit beta [K02338; EC 2.7.7.7]
MHEL_25720: hypothetical protein [K02343; EC 2.7.7.7]
MHEL_01710: hypothetical protein [K02340; EC 2.7.7.7]
MHEL_26860: DNA polymerase III subunit delta' [K02341; EC 2.7.7.7]
dnaQ (MHEL_25840): DNA polymerase III subunit epsilon [K02342; EC 2.7.7.7]
MHEL_58770: hypothetical protein [K02342; EC 2.7.7.7]
ligA (MHEL_42080): DNA ligase [K01972; EC 6.5.1.2]
